PK07078.1 targets
Cannabis sativa, PlantRegMap

Method: promoter scan with the factor's binding motif, no further support

Genes with the motif in their promoter (965):
PK00013.1_2 PK00075.1 PK00153.2_2 PK00156.1_2 PK00173.17_2 PK00189.1_2 PK00189.1_4 PK00189.2 PK00189.2_2 PK00193.3 PK00194.1 PK00194.1_2 PK00244.1_5 PK00244.2_2 PK00260.1_123 PK00260.1_2 PK00280.1_2 PK00280.2 PK00334.1_3 PK00352.1_2 PK00352.1_3 PK00352.2 PK00352.2_2 PK00352.3 PK00434.1_2
PK00436.1 PK00463.1 PK00463.1_2 PK00489.1 PK00524.1 PK00552.2 PK00659.1 PK00659.2 PK00714.1_2 PK00714.1_4 PK00736.1 PK00736.1_2 PK00736.3 PK00736.3_2 PK00736.4 PK00793.1 PK00793.2 PK00800.1 PK00806.1 PK00818.1_2 PK00879.1 PK00897.1 PK00897.1_2 PK00897.1_3 PK00977.2
PK00977.5 PK00984.1_2 PK00984.2 PK01023.14_146 PK01023.14_162 PK01023.14_18 PK01023.14_55 PK01024.1_2 PK01045.3 PK01215.1_3 PK01250.1 PK01250.1_2 PK01274.1 PK01274.1_2 PK01274.2 PK01274.2_2 PK01410.2 PK01448.1_3 PK01487.1_139 PK01627.1_3 PK01671.1_2 PK01683.1 PK01700.1 PK01700.1_3 PK01815.1
PK01839.1_2 PK01920.1 PK01969.2 PK01969.2_2 PK01972.6 PK01998.2_2 PK02029.1_2 PK02039.1 PK02039.2 PK02039.3 PK02054.1 PK02073.2 PK02074.1 PK02119.1 PK02119.1_2 PK02147.1 PK02241.1_3 PK02281.1_4 PK02282.1_2 PK02284.1 PK02295.1 PK02381.1 PK02383.2 PK02383.2_2 PK02411.1
PK02411.1_2 PK02506.1 PK02535.3 PK02570.1_3 PK02570.2_2 PK02611.1_9 PK02614.1 PK02635.1_2 PK02710.1 PK02766.1 PK02834.1_2 PK02838.2 PK02859.1 PK02937.2_3 PK02987.2_130 PK02987.2_161 PK02987.2_62 PK02987.4_152 PK02987.4_195 PK02987.4_69 PK02998.2_2 PK02998.2_3 PK03058.1_10 PK03087.1 PK03158.1
PK03158.2 PK03172.1 PK03175.1_6 PK03184.1 PK03228.3_2 PK03228.7 PK03246.1_3 PK03282.2 PK03294.1 PK03295.1 PK03295.1_2 PK03303.3 PK03305.1_2 PK03311.1 PK03422.1 PK03423.1 PK03423.1_2 PK03479.1 PK03505.2 PK03547.1 PK03614.1_4 PK03664.1_3 PK03722.1 PK03729.1 PK03818.1_4
PK03829.1 PK03905.2_6 PK03926.1_4 PK04013.1 PK04057.1_2 PK04086.1_3 PK04103.1_2 PK04117.1 PK04117.1_2 PK04117.2_2 PK04117.2_4 PK04130.1 PK04265.1_3 PK04265.2_3 PK04320.1 PK04341.1_5 PK04378.1_2 PK04405.1 PK04441.1 PK04492.1_3 PK04492.3 PK04585.1 PK04585.1_3 PK04702.1 PK04749.1_4
PK04749.2_3 PK04837.1 PK04837.1_2 PK04876.2 PK04876.2_2 PK04880.1 PK04896.1_2 PK04897.1_5 PK04897.1_7 PK04919.1 PK04919.1_4 PK04927.1 PK04959.1_2 PK05006.1_3 PK05076.1 PK05080.1_3 PK05080.2_3 PK05111.1 PK05132.1 PK05207.1_2 PK05207.1_3 PK05207.2_2 PK05207.2_3 PK05211.1_2 PK05226.1_2
PK05292.1 PK05303.4_2 PK05378.1 PK05385.1_2 PK05385.2 PK05393.1 PK05393.1_2 PK05394.1 PK05422.1 PK05422.1_2 PK05435.1 PK05452.1 PK05459.1_2 PK05510.1 PK05588.2 PK05588.2_2 PK05588.3 PK05592.1 PK05593.1 PK05593.1_2 PK05618.1_2 PK05626.1 PK05626.1_2 PK05626.2 PK05626.2_2
PK05627.1 PK05702.1 PK05702.2 PK05716.1_2 PK05857.1 PK05857.1_2 PK05932.1 PK05949.1_5 PK05989.1 PK05997.1_3 PK06000.1 PK06004.1 PK06123.1_5 PK06170.2_3 PK06204.1 PK06204.1_2 PK06224.1_3 PK06257.1 PK06342.1_4 PK06342.3_3 PK06342.5 PK06392.1 PK06423.1_2 PK06459.1 PK06514.1_2
PK06549.2 PK06614.4_186 PK06615.1_3 PK06636.1_2 PK06638.1_2 PK06677.1 PK06677.1_2 PK06695.1 PK06754.1 PK06754.2 PK06797.1 PK06797.1_2 PK06808.1_6 PK06865.1 PK06865.2 PK06892.1_3 PK06901.1 PK06901.1_2 PK06960.1 PK06960.1_3 PK06987.1 PK07023.1 PK07037.1 PK07077.1 PK07128.1_2
PK07279.3_2 PK07296.1 PK07494.1 PK07519.2 PK07520.1 PK07535.1_2 PK07657.2 PK07657.2_2 PK07700.1_4 PK07708.1 PK07708.1_2 PK07714.1 PK07742.1 PK07762.1_4 PK07852.2 PK07871.1 PK07901.1 PK07916.1 PK07917.1_4 PK07918.1 PK07954.2 PK07994.1 PK07999.1 PK08032.1 PK08072.1
PK08114.1_3 PK08121.1_2 PK08140.2 PK08157.3 PK08295.1_2 PK08297.1 PK08312.1 PK08335.1 PK08342.1_4 PK08387.1_8 PK08387.2 PK08387.2_2 PK08393.1 PK08399.1 PK08469.1 PK08469.2 PK08506.1_2 PK08571.1 PK08599.1_2 PK08599.2_3 PK08614.1 PK08623.1 PK08669.1 PK08700.1_2 PK08751.1
PK08786.1 PK08796.1_3 PK08801.1_2 PK08801.1_3 PK08840.1_2 PK08840.1_3 PK08846.1 PK08846.1_2 PK08874.1 PK08884.1_2 PK08884.1_3 PK08918.1_2 PK08957.1 PK08957.1_2 PK09002.1 PK09002.1_3 PK09011.1_3 PK09011.1_5 PK09054.1 PK09068.1 PK09109.1 PK09109.1_2 PK09186.1 PK09317.1_2 PK09317.2_2
PK09332.1 PK09335.1_2 PK09335.2_2 PK09339.2 PK09411.1_2 PK09472.1_2 PK09472.1_3 PK09514.1_3 PK09569.1 PK09569.2 PK09649.1_2 PK09668.1 PK09723.1 PK09725.1_2 PK09840.1 PK09845.1_3 PK09845.1_6 PK09845.2_2 PK09845.2_3 PK09865.1 PK09892.1 PK09986.1 PK09986.1_2 PK10015.1_2 PK10024.1_4
PK10049.1_3 PK10073.31_2 PK10092.1 PK10097.1 PK10103.3_2 PK10103.4_2 PK10103.4_3 PK10104.1 PK10151.1_2 PK10171.1 PK10185.1_3 PK10214.1_5 PK10214.2_3 PK10282.1_2 PK10298.1 PK10330.1 PK10330.1_2 PK10341.1 PK10356.1_4 PK10357.1 PK10357.2 PK10400.1 PK10422.1 PK10422.4 PK10501.1
PK10505.1_5 PK10526.1 PK10551.1 PK10551.1_2 PK10551.2 PK10551.2_2 PK10584.1_4 PK10613.3 PK10620.6_2 PK10643.1 PK10643.1_3 PK10660.1 PK10676.2 PK10756.1_2 PK10756.1_3 PK10756.2 PK10756.2_2 PK10819.1_3 PK10836.14_3 PK10836.14_4 PK10873.1_2 PK10873.1_3 PK10935.1 PK10935.1_3 PK10935.4_4
PK10935.4_5 PK11000.1 PK11000.1_3 PK11015.1 PK11066.2 PK11066.2_2 PK11066.6 PK11066.6_2 PK11101.1_5 PK11130.1 PK11158.3 PK11158.3_2 PK11166.6 PK11166.7 PK11166.7_2 PK11256.1 PK11260.1 PK11432.1 PK11432.1_2 PK11480.3 PK11488.1 PK11526.1_3 PK11533.1_2 PK11587.1 PK11588.1
PK11588.1_2 PK11595.1 PK11623.1 PK11724.1_2 PK11724.1_3 PK11731.2_2 PK11735.1_3 PK11747.1_3 PK11775.1_2 PK11786.1 PK11842.1_4 PK11842.1_5 PK11908.1 PK11908.9 PK11973.1 PK11977.1 PK11980.1_4 PK11995.1 PK12009.1 PK12009.2 PK12245.1_2 PK12256.1 PK12314.1_2 PK12318.1 PK12346.1_3
PK12404.1_5 PK12404.1_8 PK12435.2_2 PK12435.2_3 PK12473.1 PK12484.1 PK12506.1 PK12526.1_3 PK12607.1 PK12658.1_5 PK12658.1_6 PK12671.1_2 PK12671.2 PK12671.2_2 PK12673.1_3 PK12683.1_5 PK12683.1_6 PK12690.1 PK12723.1 PK12723.2 PK12769.1_2 PK12911.1_3 PK12937.1_2 PK12953.1 PK12962.1
PK12962.1_2 PK13056.1_3 PK13056.2_2 PK13096.2 PK13181.1 PK13181.1_2 PK13229.1 PK13263.1_3 PK13263.1_4 PK13284.1 PK13297.1 PK13343.1 PK13477.1 PK13478.1 PK13487.1 PK13509.1_2 PK13571.1 PK13573.1_2 PK13614.1 PK13627.1 PK13646.1_2 PK13746.1 PK13753.1_2 PK13773.3 PK13789.1
PK13823.1 PK13823.1_2 PK13831.1_2 PK13922.1_2 PK13931.1_2 PK13989.1 PK14036.1 PK14168.1 PK14183.1 PK14183.1_2 PK14248.1 PK14278.2 PK14278.6 PK14315.1 PK14366.1_2 PK14502.1_3 PK14534.1 PK14534.1_2 PK14534.1_4 PK14534.3 PK14534.3_2 PK14567.1 PK14575.1 PK14642.1_2 PK14649.1_3
PK14665.5 PK14665.6 PK14695.1 PK14705.1_2 PK14720.1 PK14848.1 PK14848.1_4 PK14979.1 PK14992.1 PK14992.1_2 PK15030.1 PK15057.1_3 PK15122.1 PK15126.1_2 PK15150.2_2 PK15169.1 PK15171.1 PK15176.1_2 PK15188.1 PK15331.1 PK15331.1_2 PK15393.1 PK15393.2 PK15405.1 PK15489.1
PK15491.1_6 PK15491.2_5 PK15658.1 PK15658.2 PK15716.1 PK15716.1_2 PK15834.1_3 PK15834.2_3 PK15846.1 PK15857.2_2 PK15962.2 PK15965.1 PK16054.1 PK16166.1 PK16229.1_3 PK16250.3_13 PK16299.1_105 PK16299.1_231 PK16299.1_239 PK16299.1_54 PK16299.1_69 PK16299.1_97 PK16333.1 PK16333.1_2 PK16337.1
PK16337.1_2 PK16366.1 PK16366.1_2 PK16421.7 PK16502.1_2 PK16502.1_3 PK16753.1 PK16753.1_2 PK16932.1 PK16932.1_2 PK16985.1_2 PK16985.2 PK17078.1 PK17094.1_2 PK17114.1_3 PK17114.1_4 PK17114.1_5 PK17161.1_3 PK17193.1 PK17235.1 PK17258.1 PK17313.1_2 PK17335.1 PK17353.1 PK17369.1_57
PK17442.1 PK17442.2 PK17497.1 PK17555.1_4 PK17588.1 PK17702.1_2 PK17707.1_39 PK17707.2_37 PK17707.2_5 PK17750.1_2 PK17805.1_2 PK17832.1_4 PK17832.2 PK17967.1_4 PK18055.1 PK18093.1 PK18112.1_2 PK18144.1 PK18222.1_2 PK18266.1 PK18266.1_2 PK18437.1 PK18438.1 PK18448.1_2 PK18448.1_3
PK18448.1_4 PK18558.1 PK18558.1_3 PK18593.1 PK18593.1_3 PK18593.2 PK18656.1 PK18656.1_2 PK18700.1 PK18745.1_2 PK18755.1 PK18771.1 PK18903.1_4 PK18977.1 PK19059.1 PK19095.1_4 PK19099.1_2 PK19099.1_3 PK19141.1 PK19145.1_14 PK19173.3_4 PK19255.3 PK19378.1_2 PK19393.1 PK19393.1_2
PK19420.1 PK19454.1 PK19461.1 PK19527.1_2 PK19545.1 PK19634.1 PK19634.1_2 PK19647.1_4 PK19652.1 PK19655.1 PK19689.1 PK19778.1 PK19809.1 PK19865.1_2 PK19985.1 PK20023.1_2 PK20032.2_4 PK20113.1 PK20122.2 PK20135.1 PK20174.1_3 PK20200.1_4 PK20215.1_3 PK20215.1_6 PK20215.2_2
PK20215.2_3 PK20290.1 PK20290.1_2 PK20379.1_3 PK20453.1 PK20453.1_3 PK20484.1_2 PK20484.2_2 PK20514.1 PK20514.1_2 PK20544.1_2 PK20544.1_4 PK20560.1 PK20560.2 PK20668.1 PK20756.1_2 PK20756.1_3 PK20763.1 PK20764.1 PK20782.1 PK20897.1 PK20920.1_2 PK20939.1 PK21012.1 PK21061.1
PK21132.1 PK21132.1_2 PK21132.2 PK21132.2_2 PK21144.1 PK21168.1 PK21200.2 PK21200.2_2 PK21235.1 PK21238.1 PK21260.1_6 PK21260.2_5 PK21280.1 PK21280.1_2 PK21294.1 PK21302.3_2 PK21374.1 PK21410.1 PK21474.1 PK21483.1 PK21525.1 PK21525.1_2 PK21538.2_2 PK21641.1 PK21641.1_2
PK21726.1_2 PK21834.1 PK21890.3_2 PK21936.1 PK21996.1 PK22042.1 PK22106.1 PK22230.1 PK22311.1 PK22334.1_2 PK22445.1 PK22445.1_2 PK22488.1 PK22490.1 PK22507.1 PK22533.1_2 PK22533.1_3 PK22545.1 PK22545.1_2 PK22579.1 PK22621.1 PK22670.1_2 PK22674.1 PK22740.1_3 PK22814.1
PK22844.1 PK22855.1_2 PK22864.1_3 PK22871.1 PK22919.1 PK22929.1_2 PK22991.1 PK23013.1 PK23054.1_2 PK23058.1 PK23058.1_2 PK23105.1_2 PK23117.1 PK23122.1 PK23122.1_2 PK23144.1 PK23251.1 PK23251.1_2 PK23268.1 PK23332.1_2 PK23381.1 PK23383.1_2 PK23471.1 PK23480.1 PK23520.1
PK23520.1_2 PK23550.1_2 PK23551.1_2 PK23578.1_3 PK23585.1 PK23672.1 PK23691.1 PK23738.1_2 PK23754.1 PK23807.1_4 PK23834.1 PK23954.1 PK23954.1_2 PK24100.1 PK24148.1_2 PK24196.1 PK24302.1 PK24302.1_2 PK24375.1 PK24426.1_2 PK24683.1_4 PK24719.1_2 PK24762.1 PK24762.1_2 PK24783.1
PK24786.1 PK24806.1 PK24830.1_2 PK24845.1_2 PK24849.1 PK24872.1 PK24883.1_2 PK24935.1 PK24936.1_2 PK24970.1_2 PK25108.1 PK25142.1 PK25144.1 PK25206.1_2 PK25206.1_3 PK25245.1 PK25448.1_3 PK25496.1 PK25501.1_2 PK25501.1_4 PK25523.1 PK25572.1 PK25633.1 PK25662.1 PK25677.1
PK25834.1_48 PK25876.1 PK25876.1_2 PK25974.1 PK25983.1_4 PK26122.1_4 PK26122.1_5 PK26130.1 PK26157.1 PK26175.1 PK26244.1_3 PK26266.1 PK26266.1_2 PK26352.1_2 PK26352.1_3 PK26362.1_2 PK26370.1 PK26393.1_4 PK26409.1 PK26460.1 PK26509.1_2 PK26509.1_3 PK26574.1_2 PK26574.1_3 PK26699.1
PK26823.1 PK26926.1_3 PK26926.1_4 PK26936.1_2 PK26993.1 PK27028.1 PK27046.1 PK27046.1_2 PK27061.1_2 PK27097.1 PK27124.1 PK27124.1_2 PK27253.1 PK27286.1 PK27286.1_2 PK27350.1 PK27352.1 PK27383.1 PK27384.1 PK27384.1_2 PK27495.1 PK27527.1 PK27527.1_2 PK27531.1 PK27561.1_3
PK27567.1_2 PK27571.1 PK27637.1_2 PK27704.1 PK27731.1_2 PK27731.1_3 PK27740.1 PK27811.1_2 PK27827.1_2 PK27827.1_3 PK27896.1 PK27937.1 PK27937.1_2 PK27964.1 PK28004.1_2 PK28004.1_5 PK28047.1 PK28047.1_2 PK28055.1_2 PK28072.1_2 PK28168.1_3 PK28390.1 PK28418.1_11 PK28418.1_37 PK28438.1
PK28438.1_2 PK28447.1 PK28557.2 PK28557.2_4 PK28575.1 PK28735.1 PK28781.1 PK28781.1_2 PK28822.2 PK28898.1_2 PK29007.1 PK29007.1_2 PK29014.1 PK29054.1 PK29054.1_2 PK29147.1_3 PK29148.1 PK29149.1 PK29151.1 PK29151.1_4 PK29243.1 PK29318.1 PK29318.1_2 PK29514.1 PK29568.1_2
PK29578.1_2 PK29578.1_3 PK29600.1_2 PK29667.1 PK29716.1_3 PK29717.1 PK29737.1 PK29741.1 PK29771.1 PK29771.1_2 PK29784.1 PK29811.1 PK29811.1_2 PK29811.1_3 PK29876.1_2
